D-alanine biosynthesis in Desulfopila aestuarii DSM 18488

Class: Amino-acid biosynthesis. Proteins placed by automatic annotation (unreviewed entries).

Sub-pathway: D-alanine from L-alanine
Step 1 of 1: alanine racemase (EC 5.1.1.1). Genes: SAMN02745220_00398 (A0A1M7XXI3), SAMN02745220_05204 (A0A1M7YLQ3)
  L-alanine = D-alanine [RHEA:20249]
